One subsystem of 2781599.3 (emmamglass/ProbioticsAndWomensHealth), a genome-scale metabolic model of Streptococcus oriscaviae: 6 reactions and 1 gene.
The model file names no subsystems; reactions are grouped by the subsystem or pathway that their identifiers have in BiGG, VMH, KEGG or MetaCyc, so a group may be only a fragment of its pathway.
Identifiers like scf:Spaf_0964 are KEGG genes, often of other species, which seem to stand in for this genome's matching genes.

1. 2-(2'-methylthio)ethylmalate hydroxymutase, EC 5.4.4.-
   2-(2'-Methylthio)ethylmalate <=> 3-(2'-Methylthio)ethylmalate  (cytosol)
   Genes: scf:Spaf_0964

2. 2-(3'-methylthio)heptylmalate hydroxymutase, EC 5.4.4.-
   2-(7'-Methylthio)heptylmalate <=> 3-(7'-Methylthio)heptylmalate  (cytosol)
   Genes: scf:Spaf_0964

3. 2-(3'-methylthio)butylmalate hydroxymutase, EC 5.4.4.-
   2-(4'-Methylthio)butylmalate <=> 3-(4'-Methylthio)butylmalate  (cytosol)
   Genes: scf:Spaf_0964

4. 2-(3'-methylthio)pentylmalate hydroxymutase, EC 5.4.4.-
   2-(5'-Methylthio)pentylmalate <=> 3-(5'-Methylthio)pentylmalate  (cytosol)
   Genes: scf:Spaf_0964

5. 2-(3'-methylthio)hexylmalate hydroxymutase, EC 5.4.4.-
   2-(6'-Methylthio)hexylmalate <=> 3-(6'-Methylthio)hexylmalate  (cytosol)
   Genes: scf:Spaf_0964

6. 2-(3'-methylthio)propylmalate hydroxymutase, EC 5.4.4.-
   2-(3'-Methylthio)propylmalate <=> 3-(3'-Methylthio)propylmalate  (cytosol)
   Genes: scf:Spaf_0964

Subsystem: Glucosinolate biosynthesis